Synthesis of 15-eicosatetraenoic acid derivatives

Organism: Mus musculus
Source: Reactome R-MMU-2142770; GO: lipoxygenase pathway (GO:0019372)

Inferred computationally, by protein orthology, from the curated human pathway; names of forms and residue numbers follow that pathway's proteins.

References, PMID: 19244215

Part of: Arachidonate metabolism

Steps, following the curated links (steps without a link are placed after those that make their inputs):

Step 1: Arachidonate is oxidised to 15S-HpETE by ALOX15/15B
Equation: O2 + AA → 15S-HpETE
Compartment: cytosol
Enzyme or catalyst: ALOX15/15B, arachidonate 15-lipoxygenase activity (EC 1.13.11.33)
Where:
  AA = arachidonate
  ALOX15/15B = any of ALOX15:Fe2+, ALOX15B:Fe2+
  ALOX15:Fe2+ = complex of Fe2+, ALOX15
  ALOX15B:Fe2+ = complex of Fe2+, ALOX15B (Alox8)
References, PMID: 17662651, 18570379, 11839751, 1662607, 8334154
Next: step 2
Leads on, in another pathway, to: ALOX5 oxidises 15S-HpETE to LXA4/B4 (in Biosynthesis of Lipoxins (LX))

Step 2: 15S-HpETE is reduced to 15S-HETE by GPX1/2/4
Equation: 2 GSH + 15S-HpETE → H2O + 15S-HETE + GSSG
Compartment: cytosol
Enzyme or catalyst: GPX1/2/4, glutathione peroxidase activity (EC 1.11.1.9)
Where:
  GSH = glutathionate(1-)
  GSSG = glutathione disulfide(2-)
  GPX1/2/4 = any of GPX1 tetramer, GPX2 tetramer, L-selenocysteine-residue-GPX4(?-197)
  GPX1 tetramer = complex of 4 L-selenocysteine residue-GPX1
  L-selenocysteine residue-GPX1: with L-selenocysteine residue at 49
  GPX2 tetramer = complex of 4 L-selenocysteine-residue-GPX2
  L-selenocysteine-residue-GPX2: with L-selenocysteine residue at 40
  L-selenocysteine-residue-GPX4(?-197): with L-selenocysteine residue at 73
References, PMID: 2501828

Step 3: Arachidonate is oxidised to 15R-HETE by Acetyl-PTGS2
Equation: NADPH + H+ + O2 + AA → 15R-HETE + H2O + NADP+
Compartment: cytosol
Enzyme or catalyst: Ac-PTGS2 dimer [endoplasmic reticulum membrane], oxidoreductase activity, acting on single donors with incorporation of molecular oxygen (active unit: O-acetyl-L-serine-PTGS2 (Ptgs2)) (EC 1.13)
Where:
  Ac-PTGS2 dimer = complex of PTGS2, O-acetyl-L-serine-PTGS2 (Ptgs2), heme b
  O-acetyl-L-serine-PTGS2 (Ptgs2): with O-acetyl-L-serine at 516
References, PMID: 7568157
Follows, from another pathway: ASA- acetylates PTGS2 (in Synthesis of Prostaglandins (PG) and Thromboxanes (TX))
Leads on, in another pathway, to: ALOX5 oxidises 15R-HETE to 15epi-LXA4/B4 (in Biosynthesis of Lipoxins (LX))

Participating genes (6): Alox15, Alox8, Gpx1, Gpx2, Gpx4, Ptgs2